Organism: Magnetofaba australis IT-1. Proteins placed by automatic annotation (unreviewed entries).

Sub-pathway: chorismate from D-erythrose 4-phosphate and phosphoenolpyruvate
Step 2 of 7: 3-dehydroquinate synthase (EC 4.2.3.4). Genes: aroB (MAIT1_02912, A0A1Y2K6A1)
  7-phospho-2-dehydro-3-deoxy-D-arabino-heptonate = 3-dehydroquinate + phosphate [RHEA:21968]
Step 3 of 7: 3-dehydroquinate dehydratase (EC 4.2.1.10). Genes: aroQ (MAIT1_01915, A0A1Y2K418)
  3-dehydroquinate = 3-dehydroshikimate + H2O [RHEA:21096]
Step 4 of 7: shikimate dehydrogenase (NADP(+)) (EC 1.1.1.25). Genes: aroE (MAIT1_00977, A0A1Y2JZV8), MAIT1_00600 (A0A1Y2K1I0)
  shikimate + NADP(+) = 3-dehydroshikimate + NADPH + H(+) [RHEA:17737]
Step 5 of 7: shikimate kinase (EC 2.7.1.71). Genes: aroK (MAIT1_01187, A0A1Y2K7L0)
  shikimate + ATP = 3-phosphoshikimate + ADP + H(+) [RHEA:13121]
Step 6 of 7: 3-phosphoshikimate 1-carboxyvinyltransferase (EC 2.5.1.19). Genes: aroA (MAIT1_01221, A0A1Y2K7D6)
  3-phosphoshikimate + phosphoenolpyruvate = 5-O-(1-carboxyvinyl)-3-phosphoshikimate + phosphate [RHEA:21256]
Step 7 of 7: chorismate synthase (EC 4.2.3.5). Genes: aroC (MAIT1_01215, A0A1Y2K897)
  5-O-(1-carboxyvinyl)-3-phosphoshikimate = chorismate + phosphate [RHEA:21020]

Pathway: chorismate biosynthesis (metabolic intermediate biosynthesis) in Magnetofaba australis IT-1.
